3-deoxy-D-manno-octulosonate biosynthesis in Chryseobacterium luteum

Class: Carbohydrate biosynthesis. Proteins placed by automatic annotation (unreviewed entries).

Sub-pathway: 3-deoxy-D-manno-octulosonate from D-ribulose 5-phosphate
Step 2 of 3: 3-deoxy-8-phosphooctulonate synthase (EC 2.5.1.55). Genes: IX38_22575 (A0A085YXL3)
  D-arabinose 5-phosphate + phosphoenolpyruvate + H2O = 3-deoxy-alpha-D-manno-2-octulosonate-8-phosphate + phosphate [RHEA:14053]
